UDP-alpha-D-glucuronate biosynthesis in Nitrincola tapanii

Class: Nucleotide-sugar biosynthesis. Proteins placed by automatic annotation (unreviewed entries).

Sub-pathway: UDP-alpha-D-glucuronate from UDP-alpha-D-glucose
Step 1 of 1: UDP-glucose 6-dehydrogenase (EC 1.1.1.22). Genes: E1H14_03315 (A0A5A9W508)
  UDP-alpha-D-glucose + 2 NAD(+) + H2O = UDP-alpha-D-glucuronate + 2 NADH + 3 H(+) [RHEA:23596]
